Primary bile acid biosynthesis in Microbacterium tenebrionis
Subsystem of 2736605.3 (emmamglass/ProbioticsAndWomensHealth), a genome-scale metabolic model of Microbacterium tenebrionis. It holds 5 reactions and 2 genes.
The model file names no subsystems; reactions are grouped by the subsystem or pathway that their identifiers have in BiGG, VMH, KEGG or MetaCyc, so a group may be only a fragment of its pathway.
The model names genes by KEGG entries, such as pcay:FRD00_09620. These are probably homologs, not this organism's own genes.

1. 3Alpha,7Alpha,24-Trihydroxy-5Beta-Cholestanoyl-Coa Hydro-Lyase [3Alpha,7Alpha-Dihydroxy-5Beta-Cholest-24-Enoyl-Coa-Forming], EC 4.2.1.107
   3alpha,7alpha-Dihydroxy-5beta-cholest-24-enoyl-CoA + H2O <=> 3alpha,7alpha,24-Trihydroxy-5beta-cholestanoyl-CoA  (cytosol)
   Genes: pcay:FRD00_09620

2. (24R,25R)-3alpha,7alpha,12alpha,24-tetrahydroxy-5beta-cholestanoyl-CoA hydro-lyase, EC 4.2.1.107
   (24R,25R)-3alpha,7alpha,12alpha,24-Tetrahydroxy-5beta-cholestan-26- oyl-CoA <=> 3alpha,7alpha,12alpha-Trihydroxy-5beta-cholest-24-enoyl-CoA + H2O  (cytosol)
   Genes: pcay:FRD00_09620

3. 3alpha,7alpha,12alpha,24-tetrahydroxy-5beta-cholestanoyl-CoA:NAD+ oxidoreductase, EC 1.1.1.35
   NAD + (24R,25R)-3alpha,7alpha,12alpha,24-Tetrahydroxy-5beta-cholestan-26- oyl-CoA <=> 3alpha,7alpha,12alpha-Trihydroxy-5beta-24-oxocholestanoyl-CoA + NADH + H+  (cytosol)
   Genes: pcay:FRD00_09620

4. 3alpha,7alpha-dihydroxy-5beta-cholestanoyl-CoA 25-epimerase, EC 5.1.99.4
   (25R)-3alpha,7alpha-Dihydroxy-5beta-cholestanoyl-CoA <=> (25S)-3alpha,7alpha-Dihydroxy-5beta-cholestanoyl-CoA  (cytosol)
   Genes: ssx:SACTE_5893

5. 3alpha,7alpha,12alpha-trihydroxy-5beta-cholestan-26-oyl-CoA25-epimerase, EC 5.1.99.4
   (25R)-3alpha,7alpha,12alpha-Trihydroxy-5beta-cholestan-26-oyl-CoA <=> (25S)-3alpha,7alpha,12alpha-Trihydroxy-5beta-cholestan-26-oyl-CoA  (cytosol)
   Genes: ssx:SACTE_5893